# C5-Branched dibasic acid metabolism - Denitratisoma oestradiolicum
KEGG pathway doe00660
Organism: Denitratisoma oestradiolicum (Prokaryotes > Bacteria > Betaproteobacteria > Denitratisoma)
Derived from the reference map by orthology, which does not show that the pathway is active here.
Class: Metabolism > Carbohydrate metabolism

Isoleucine biosynthesis, pyruvate => 2-oxobutanoate (module M00535, partly present):
1) Pyruvate => (R)-2-Methylmalate. Reaction R07399. No gene is listed for this step.
2) (R)-2-Methylmalate <=> 2-Methylmaleate. (R)-2-Methylmalate <=> 2-Methylmaleate + H2O (R03896, EC 4.2.1.35). Catalysed by 3-isopropylmalate/(R)-2-methylmalate dehydratase large subunit: leuC (DENOEST_0737), leuC (DENOEST_2415), leuC (DENOEST_2417); 3-isopropylmalate/(R)-2-methylmalate dehydratase small subunit: leuD (DENOEST_0738), leuD (DENOEST_2414), leuD (DENOEST_2416).
3) 2-Methylmaleate <=> D-erythro-3-Methylmalate. 2-Methylmaleate + H2O <=> D-erythro-3-Methylmalate (R03898, EC 4.2.1.35). Catalysed by 3-isopropylmalate/(R)-2-methylmalate dehydratase large subunit: leuC; 3-isopropylmalate/(R)-2-methylmalate dehydratase small subunit: leuD.
4) D-erythro-3-Methylmalate <=> 2-Oxobutanoate. 2-Oxobutanoate + CO2 + NADH + H+ <=> D-erythro-3-Methylmalate + NAD+ (R00994, EC 1.1.1.85). Catalysed by 3-isopropylmalate dehydrogenase: leuB (DENOEST_0739).

Further reactions:
  Pyruvate => (S)-2-Acetolactate. (S)-2-Acetolactate + CO2 <=> 2 Pyruvate (R00226, EC 2.2.1.6). Catalysed by acetolactate synthase I/II/III large subunit: DENOEST_0640, DENOEST_0773, ilvI (DENOEST_1459); acetolactate synthase I/III small subunit: ilvH (DENOEST_1460).
  Itaconate <=> Itaconyl-CoA. ATP + Itaconate + CoA <=> ADP + Orthophosphate + Itaconyl-CoA (R02404, EC 6.2.1.5). Catalysed by succinyl-CoA synthetase alpha subunit: sucD (DENOEST_1540); succinyl-CoA synthetase beta subunit: sucC (DENOEST_1539).
